Pathway: Glycolysis / Gluconeogenesis - Pyramidobacter piscolens
KEGG pathway ppio00010
Organism: Pyramidobacter piscolens (Prokaryotes > Bacteria > Synergistota > Pyramidobacter)
The steps and any description are KEGG's general ones. This genome's genes are matched to them by orthology.
Class: Metabolism > Carbohydrate metabolism

Glycolysis is the process of converting glucose into pyruvate and generating small amounts of ATP (energy) and NADH (reducing power). It is a central pathway that produces important precursor metabolites: six-carbon compounds of glucose-6P and fructose-6P and three-carbon compounds of glycerone-P, glyceraldehyde-3P, glycerate-3P, phosphoenolpyruvate, and pyruvate. Acetyl-CoA, another important precursor metabolite, is produced by oxidative decarboxylation of pyruvate. When the enzyme genes of this pathway are examined in completely sequenced genomes, the reaction steps of three-carbon compounds from glycerone-P to pyruvate form a conserved core module, which is found in almost all organisms and which sometimes contains operon structures in bacterial genomes. Gluconeogenesis is a synthesis pathway of glucose from noncarbohydrate precursors. It is essentially a reversal of glycolysis with minor variations of alternative paths.

## Glycolysis (Embden-Meyerhof pathway), glucose => pyruvate (module M00001, complete in this genome)
Step 1: alpha-D-Glucose => alpha-D-Glucose 6-phosphate. ATP + alpha-D-Glucose <=> ADP + alpha-D-Glucose 6-phosphate (R01786, EC 2.7.1.2). Catalysed by glucokinase: CE91St28_22820.
Step 2: alpha-D-Glucose 6-phosphate <=> D-Fructose 6-phosphate (R13199, EC 5.3.1.9). Catalysed by glucose-6-phosphate isomerase: CE91St28_17990.
Step 3: D-Fructose 6-phosphate => D-Fructose 1,6-bisphosphate. ATP + D-Fructose 6-phosphate <=> ADP + D-Fructose 1,6-bisphosphate (R00756, EC 2.7.1.11). Catalysed by 6-phosphofructokinase 1: pfkA (CE91St28_16110).
Step 4: D-Fructose 1,6-bisphosphate <=> Glycerone phosphate + D-Glyceraldehyde 3-phosphate (R01068, EC 4.1.2.13). Catalysed by fructose-bisphosphate aldolase, class II: CE91St28_12520.
Step 5: Glycerone phosphate <=> D-Glyceraldehyde 3-phosphate. D-Glyceraldehyde 3-phosphate <=> Glycerone phosphate (R01015, EC 5.3.1.1). Catalysed by triosephosphate isomerase (TIM): tpiA (CE91St28_15790).
Step 6: D-Glyceraldehyde 3-phosphate <=> 3-Phospho-D-glyceroyl phosphate. D-Glyceraldehyde 3-phosphate + Orthophosphate + NAD+ <=> 3-Phospho-D-glyceroyl phosphate + NADH + H+ (R01061, EC 1.2.1.12). Catalysed by glyceraldehyde 3-phosphate dehydrogenase (phosphorylating): CE91St28_10660.
Step 7: 3-Phospho-D-glyceroyl phosphate <=> 3-Phospho-D-glycerate. ATP + 3-Phospho-D-glycerate <=> ADP + 3-Phospho-D-glyceroyl phosphate (R01512, EC 2.7.2.3). Catalysed by phosphoglycerate kinase: pgk (CE91St28_10670).
Step 8: 3-Phospho-D-glycerate <=> 2-Phospho-D-glycerate. 2-Phospho-D-glycerate <=> 3-Phospho-D-glycerate (R01518, EC 5.4.2.11). Catalysed by 2,3-bisphosphoglycerate-dependent phosphoglycerate mutase: gpmA_1 (CE91St28_01660), gpmA_2 (CE91St28_15650).
Step 9: 2-Phospho-D-glycerate <=> Phosphoenolpyruvate. 2-Phospho-D-glycerate <=> Phosphoenolpyruvate + H2O (R00658, EC 4.2.1.11). Catalysed by enolase 1/2/3: eno (CE91St28_05520).
Step 10: Phosphoenolpyruvate => Pyruvate. ATP + Pyruvate <=> ADP + Phosphoenolpyruvate (R00200, EC 2.7.1.40). Catalysed by pyruvate kinase: CE91St28_18770.

## Gluconeogenesis, oxaloacetate => fructose-6P (module M00003, complete in this genome)
Step 1: Oxaloacetate => Phosphoenolpyruvate. ATP + Oxaloacetate <=> ADP + Phosphoenolpyruvate + CO2 (R00341, EC 4.1.1.49). Catalysed by phosphoenolpyruvate carboxykinase (ATP): CE91St28_04400.
Step 2: Phosphoenolpyruvate <=> 2-Phospho-D-glycerate. Reaction R00658 (eno), as in step 9 of module M00001.
Step 3: 2-Phospho-D-glycerate <=> 3-Phospho-D-glycerate. Reaction R01518 (gpmA_1, gpmA_2), as in step 8 of module M00001.
Step 4: 3-Phospho-D-glycerate <=> 3-Phospho-D-glyceroyl phosphate. Reaction R01512 (pgk), as in step 7 of module M00001.
Step 5: 3-Phospho-D-glyceroyl phosphate <=> D-Glyceraldehyde 3-phosphate. Reaction R01061 (CE91St28_10660), as in step 6 of module M00001.
Step 6: D-Glyceraldehyde 3-phosphate <=> Glycerone phosphate. Reaction R01015 (tpiA), as in step 5 of module M00001.
Step 7: Glycerone phosphate + D-Glyceraldehyde 3-phosphate <=> D-Fructose 1,6-bisphosphate. Reaction R01068 (CE91St28_12520), as in step 4 of module M00001.
Step 8: D-Fructose 1,6-bisphosphate => D-Fructose 6-phosphate. D-Fructose 1,6-bisphosphate + H2O <=> D-Fructose 6-phosphate + Orthophosphate (R00762, EC 3.1.3.11). Catalysed by fructose-1,6-bisphosphatase II: CE91St28_15430.

## Pyruvate oxidation, pyruvate => acetyl-CoA (module M00307, complete in this genome)
Step 1: Pyruvate + Thiamin diphosphate => 2-(alpha-Hydroxyethyl)thiamine diphosphate. Reaction R00014. No gene is listed for this step.
Step 2: 2-(alpha-Hydroxyethyl)thiamine diphosphate + Enzyme N6-(lipoyl)lysine => [Dihydrolipoyllysine-residue acetyltransferase] S-acetyldihydrolipoyllysine + Thiamin diphosphate. Reaction R03270. No gene is listed for this step.
Step 3: [Dihydrolipoyllysine-residue acetyltransferase] S-acetyldihydrolipoyllysine <=> Acetyl-CoA + Enzyme N6-(dihydrolipoyl)lysine. Acetyl-CoA + Enzyme N6-(dihydrolipoyl)lysine <=> CoA + [Dihydrolipoyllysine-residue acetyltransferase] S-acetyldihydrolipoyllysine (R02569, EC 2.3.1.12). Catalysed by pyruvate dehydrogenase E2 component (dihydrolipoyllysine-residue acetyltransferase): acoC_1 (CE91St28_03280), acoC_2 (CE91St28_18840).
Alternative to steps 1-3: Pyruvate => Acetyl-CoA. Pyruvate + CoA + NAD+ <=> Acetyl-CoA + CO2 + NADH + H+ (R00209, EC 1.2.1.104). Catalysed by dihydrolipoyl dehydrogenase: acoL_1 (CE91St28_03120), acoL_2 (CE91St28_03350), acoL_3 (CE91St28_18830); pyruvate dehydrogenase E2 component (dihydrolipoyllysine-residue acetyltransferase): acoC_1, acoC_2. Alternatively: 2 Reduced ferredoxin + Acetyl-CoA + CO2 + 2 H+ <=> 2 Oxidized ferredoxin + Pyruvate + CoA (R01196, EC 1.2.7.1, 1.2.7.11). Catalysed by pyruvate ferredoxin oxidoreductase alpha subunit: CE91St28_02020; pyruvate ferredoxin oxidoreductase beta subunit: CE91St28_02010; pyruvate ferredoxin oxidoreductase delta subunit: CE91St28_02030; pyruvate ferredoxin oxidoreductase gamma subunit: CE91St28_02040; 2-oxoglutarate/2-oxoacid ferredoxin oxidoreductase subunit alpha: CE91St28_16490, CE91St28_18240; 2-oxoglutarate/2-oxoacid ferredoxin oxidoreductase subunit beta: CE91St28_16480, CE91St28_18230; pyruvate-ferredoxin/flavodoxin oxidoreductase: CE91St28_16520, nifJ2 (CE91St28_19360). Alternatively: Pyruvate + CoA + Oxidized flavodoxin <=> Acetyl-CoA + CO2 + Reduced flavodoxin (R10866, EC 1.2.8.1). Catalysed by pyruvate-ferredoxin/flavodoxin oxidoreductase: CE91St28_16520, nifJ2.
Step 4: Enzyme N6-(dihydrolipoyl)lysine <=> Enzyme N6-(lipoyl)lysine. Enzyme N6-(dihydrolipoyl)lysine + NAD+ <=> Enzyme N6-(lipoyl)lysine + NADH + H+ (R07618, EC 1.8.1.4). Catalysed by dihydrolipoyl dehydrogenase: acoL_1, acoL_2, acoL_3.

## Further reactions
beta-D-Glucose => beta-D-Glucose 6-phosphate. ATP + beta-D-Glucose <=> ADP + beta-D-Glucose 6-phosphate (R01600, EC 2.7.1.2). Catalysed by glucokinase: CE91St28_22820.
alpha-D-Glucose 6-phosphate <=> beta-D-Glucose 6-phosphate (R02739, EC 5.3.1.9). Catalysed by glucose-6-phosphate isomerase: CE91St28_17990.
alpha-D-Glucose 6-phosphate <=> beta-D-Fructose 6-phosphate (R02740, EC 5.3.1.9). Catalysed by glucose-6-phosphate isomerase: CE91St28_17990.
Pyruvate <=> Phosphoenolpyruvate. ATP + Pyruvate + H2O <=> AMP + Phosphoenolpyruvate + Orthophosphate (R00199, EC 2.7.9.2). Catalysed by pyruvate, water dikinase: CE91St28_16760.
D-Glucose 1-phosphate <=> alpha-D-Glucose 6-phosphate (R00959, EC 5.4.2.2). Catalysed by phosphoglucomutase: pgm (CE91St28_08220); phosphomannomutase / phosphoglucomutase: CE91St28_18600.

## Compounds on the reference map, across all species
Pyruvate; Acetyl-CoA; D-Glucose; Acetate; Oxaloacetate; Thiamin diphosphate; Phosphoenolpyruvate; Acetaldehyde; D-Fructose 6-phosphate; D-Glucose 1-phosphate; Glycerone phosphate; D-Glyceraldehyde 3-phosphate; (S)-Lactate; 3-Phospho-D-glycerate; beta-D-Glucose; 3-Phospho-D-glyceroyl phosphate; alpha-D-Glucose; D-Fructose 1,6-bisphosphate; Ethanol; 2-Phospho-D-glycerate; alpha-D-Glucose 6-phosphate; 2,3-Bisphospho-D-glycerate; beta-D-Glucose 6-phosphate; Salicin; 2-(alpha-Hydroxyethyl)thiamine diphosphate; Arbutin; Arbutin 6-phosphate; Salicin 6-phosphate; Enzyme N6-(lipoyl)lysine; Enzyme N6-(dihydrolipoyl)lysine; [Dihydrolipoyllysine-residue acetyltransferase] S-acetyldihydrolipoyllysine

## Modules complete in this genome
Glycolysis, core module involving three-carbon compounds (M00002)
Gluconeogenesis, oxaloacetate => fructose-6P (M00003)
Glycolysis (Embden-Meyerhof pathway), glucose => pyruvate (M00001)
Pyruvate oxidation, pyruvate => acetyl-CoA (M00307)

## Related pathways
Citrate cycle (TCA cycle); Pentose phosphate pathway; Starch and sucrose metabolism; Pyruvate metabolism; Propanoate metabolism; Carbon fixation by Calvin cycle
